Organism: Rhizorhabdus dicambivorans. Proteins placed by automatic annotation (unreviewed entries).

Member: glycine hydroxymethyltransferase (EC 2.1.2.1); D-alanine 2-hydroxymethyltransferase (EC 2.1.2.7). Genes: glyA (COO09_14105, A0A2A4FTZ3)
  (6R)-5,10-methylene-5,6,7,8-tetrahydrofolate + glycine + H2O = (6S)-5,6,7,8-tetrahydrofolate + L-serine [RHEA:15481]
  (6R)-5,10-methylene-5,6,7,8-tetrahydrofolate + D-alanine + H2O = 2-methylserine + (6S)-5,6,7,8-tetrahydrofolate [RHEA:10064]
Member: methylenetetrahydrofolate reductase (NADH) (EC 1.5.1.54); methylenetetrahydrofolate reductase [NAD(P)H] (EC 1.5.1.20). Genes: COO09_24140 (A0A2A4FQM6), COO09_23105 (A0A2A4FR24), metF (COO09_20055, A0A2A4FS30), COO09_07905 (A0A2A4FWD1)
  (6S)-5-methyl-5,6,7,8-tetrahydrofolate + NAD(+) = (6R)-5,10-methylene-5,6,7,8-tetrahydrofolate + NADH + H(+) [RHEA:19821]
Member: methenyltetrahydrofolate cyclohydrolase (EC 3.5.4.9); methylenetetrahydrofolate dehydrogenase (NADP(+)) (EC 1.5.1.5). Genes: folD (COO09_24130, A0A2A4FNN1), folD (COO09_23095, A0A2A4FQE4), folD (COO09_07940, A0A2A4FX52), folD (COO09_04260, A0A2A4FZ75)
  (6R)-5,10-methenyltetrahydrofolate + H2O = (6R)-10-formyltetrahydrofolate + H(+) [RHEA:23700]
  (6R)-5,10-methylene-5,6,7,8-tetrahydrofolate + NADP(+) = (6R)-5,10-methenyltetrahydrofolate + NADPH [RHEA:22812]

Pathway: tetrahydrofolate interconversion (one-carbon metabolism) in Rhizorhabdus dicambivorans.
